L-serine biosynthesis in Elaphomyces granulatus

Class: Amino-acid biosynthesis. Proteins placed by automatic annotation (unreviewed entries).

Sub-pathway: L-serine from 3-phospho-D-glycerate
Step 1 of 3: phosphoglycerate dehydrogenase (EC 1.1.1.95); 2-oxoglutarate reductase (EC 1.1.1.399). Genes: Egran_06549 (A0A232LNE0)
  (2R)-3-phosphoglycerate + NAD(+) = 3-phosphooxypyruvate + NADH + H(+) [RHEA:12641]
  (R)-2-hydroxyglutarate + NAD(+) = 2-oxoglutarate + NADH + H(+) [RHEA:49612]
Step 2 of 3: phosphoserine transaminase (EC 2.6.1.52). Genes: Egran_06810 (A0A232LMR2)
  O-phospho-L-serine + 2-oxoglutarate = 3-phosphooxypyruvate + L-glutamate [RHEA:14329]
  4-(phosphooxy)-L-threonine + 2-oxoglutarate = (R)-3-hydroxy-2-oxo-4-phosphooxybutanoate + L-glutamate [RHEA:16573]

Not placed at a step:
Other members. Genes: Egran_03611 (A0A232LX14)
